Galactose metabolism in Pontibacter akesuensis

Class: Carbohydrate metabolism. Proteins placed by automatic annotation (unreviewed entries).

Member: galactokinase (EC 2.7.1.6). Genes: galK (SAMN04487941_2720, A0A1I7JCL9)
  alpha-D-galactose + ATP = alpha-D-galactose 1-phosphate + ADP + H(+) [RHEA:13553]
Member: UDP-glucose--hexose-1-phosphate uridylyltransferase (EC 2.7.7.12). Genes: SAMN04487941_2719 (A0A1I7JCM0)
  alpha-D-galactose 1-phosphate + UDP-alpha-D-glucose = alpha-D-glucose 1-phosphate + UDP-alpha-D-galactose [RHEA:13989]
Member: UDP-glucose 4-epimerase (EC 5.1.3.2). Genes: SAMN04487941_1704 (A0A1I7HVF0)
  UDP-alpha-D-glucose = UDP-alpha-D-galactose [RHEA:22168]
